Polypeptide chain elongation in Gibbsiella quercinecans

Class: Protein biosynthesis. Proteins placed by automatic annotation (unreviewed entries).

Other members. Genes: efp (AWC35_13355, A0A250B223)
